Ascorbate and aldarate metabolism - Roseinatronobacter sp. S2
KEGG pathway pbae00053
Organism: Roseinatronobacter sp. S2 (Prokaryotes > Bacteria > Alphaproteobacteria > Roseinatronobacter)
Derived from the reference map by orthology, which does not show that the pathway is active here.
Class: Metabolism > Carbohydrate metabolism

[UDP-GlcA/GalA biosynthesis, UDP-Glc => UDP-GlcA => UDP-GalA (module M00999, complete in this genome)]
Step 1: UDP-glucose => UDP-glucuronate. UDP-glucose + H2O + 2 NAD+ <=> UDP-glucuronate + 2 NADH + 2 H+ (R00286, EC 1.1.1.22). Catalysed by UDPglucose 6-dehydrogenase: P8S53_05690.
Step 2: UDP-glucuronate <=> UDP-D-galacturonate (R01385, EC 5.1.3.6). Catalysed by UDP-glucuronate 4-epimerase: P8S53_05695.

[Further reactions]
- beta-D-Glucuronoside => D-Glucuronate. H2O + beta-D-Glucuronoside <=> D-Glucuronate + Alcohol (R01478, EC 3.2.1.31). Catalysed by beta-glucuronidase: P8S53_17670.
- L-Gulonate <=> L-Gulono-1,4-lactone. L-Gulono-1,4-lactone + H2O <=> L-Gulonate (R02933, EC 3.1.1.17). Catalysed by gluconolactonase: P8S53_19310.
- GDP-mannose <=> GDP-L-galactose (R00889, EC 5.1.3.18). Catalysed by GDP-D-mannose 3', 5'-epimerase: P8S53_02785.
- L-Galactose => L-Galactono-1,4-lactone. L-Galactose + NAD+ <=> L-Galactono-1,4-lactone + NADH + H+ (R07675, EC 1.1.1.122). Catalysed by D-threo-aldose 1-dehydrogenase: P8S53_04190.
- D-Glucuronolactone <=> D-Glucarate. D-Glucuronolactone + NAD+ + 2 H2O <=> D-Glucarate + NADH + H+ (R02957, EC 1.2.1.3). Catalysed by aldehyde dehydrogenase (NAD+): P8S53_03070, P8S53_14030, P8S53_19115.
- 2,5-Dioxopentanoate <=> 2-Oxoglutarate. 2,5-Dioxopentanoate + NADP+ + H2O <=> 2-Oxoglutarate + NADPH + H+ (R00264, EC 1.2.1.26, 1.2.1.3). Catalysed by aldehyde dehydrogenase (NAD+): P8S53_03070, P8S53_14030, P8S53_19115; 2,5-dioxopentanoate dehydrogenase: P8S53_17410, P8S53_17815.
- 2-Dehydro-3-deoxy-L-arabinonate <=> 2,5-Dioxopentanoate. 2-Dehydro-3-deoxy-L-arabinonate <=> 2,5-Dioxopentanoate + H2O (R02278, EC 4.2.1.43). Catalysed by 2-keto-3-deoxy-L-arabinonate dehydratase: P8S53_17450.
- GDP-mannose <=> GDP-L-gulose (R07672, EC 5.1.3.18). Catalysed by GDP-D-mannose 3', 5'-epimerase: P8S53_02785.
- GDP-L-gulose <=> GDP-L-galactose (R07673, EC 5.1.3.-). Catalysed by GDP-D-mannose 3', 5'-epimerase: P8S53_02785.
- L-Arabinonate <=> 2-Dehydro-3-deoxy-L-arabinonate. L-Arabinonate <=> 2-Dehydro-3-deoxy-L-arabinonate + H2O (R02522, EC 4.2.1.25). Catalysed by L-arabonate dehydrase: araD (P8S53_17460).
- 3-Dehydro-L-gulonate => 3-Dehydro-L-gulonate 6-phosphate. 3-Dehydro-L-gulonate + ATP <=> 3-Dehydro-L-gulonate 6-phosphate + ADP (R07127, EC 2.7.1.53). Catalysed by L-xylulokinase: P8S53_16390.

[Modules complete in this genome]
- UDP-GlcA/GalA biosynthesis, UDP-Glc => UDP-GlcA => UDP-GalA (M00999)
